Organism: Olea europaea
Source: MapMan bin assignment (PLAZA 5.0)

Genes assigned to this bin (2):
- Oeu047387.1
- Oeu008461.1

MapMan bin: Cell cycle organisation > DNA replication > initiation > replicated DNA checkpoint protein (TopBP1)
Identifier: 13.2.2.4
Parent bin: Cell cycle organisation > DNA replication > initiation
